Pathway: Glycolysis / Gluconeogenesis - Megamonas hypermegale
KEGG pathway mhg00010
Organism: Megamonas hypermegale (Prokaryotes > Bacteria > other Bacillota > Megamonas)
Genes are placed on KEGG's reference pathway by orthology. The organism may not use every step.
Class: Metabolism > Carbohydrate metabolism

Glycolysis is the process of converting glucose into pyruvate and generating small amounts of ATP (energy) and NADH (reducing power). It is a central pathway that produces important precursor metabolites: six-carbon compounds of glucose-6P and fructose-6P and three-carbon compounds of glycerone-P, glyceraldehyde-3P, glycerate-3P, phosphoenolpyruvate, and pyruvate. Acetyl-CoA, another important precursor metabolite, is produced by oxidative decarboxylation of pyruvate. When the enzyme genes of this pathway are examined in completely sequenced genomes, the reaction steps of three-carbon compounds from glycerone-P to pyruvate form a conserved core module, which is found in almost all organisms and which sometimes contains operon structures in bacterial genomes. Gluconeogenesis is a synthesis pathway of glucose from noncarbohydrate precursors. It is essentially a reversal of glycolysis with minor variations of alternative paths.

[Glycolysis (Embden-Meyerhof pathway), glucose => pyruvate (module M00001, partly present)]
(1) alpha-D-Glucose => alpha-D-Glucose 6-phosphate. ATP + alpha-D-Glucose <=> ADP + alpha-D-Glucose 6-phosphate (R01786, EC 2.7.1.1). Catalysed by hexokinase: MHY_04720.
(2) alpha-D-Glucose 6-phosphate <=> D-Fructose 6-phosphate (R13199, EC 5.3.1.9). Catalysed by glucose-6-phosphate isomerase: MHY_01310.
(3) D-Fructose 6-phosphate => D-Fructose 1,6-bisphosphate. ATP + D-Fructose 6-phosphate <=> ADP + D-Fructose 1,6-bisphosphate (R00756, EC 2.7.1.11). Catalysed by 6-phosphofructokinase 1: MHY_05730, MHY_19630; ATP-dependent phosphofructokinase / diphosphate-dependent phosphofructokinase: MHY_24560.
(4) D-Fructose 1,6-bisphosphate <=> Glycerone phosphate + D-Glyceraldehyde 3-phosphate (R01068, EC 4.1.2.13). Catalysed by fructose-bisphosphate aldolase, class II: MHY_06330, MHY_17090.
(5) Glycerone phosphate <=> D-Glyceraldehyde 3-phosphate. D-Glyceraldehyde 3-phosphate <=> Glycerone phosphate (R01015, EC 5.3.1.1). Catalysed by triosephosphate isomerase (TIM): MHY_19120, MHY_27490.
(6) D-Glyceraldehyde 3-phosphate <=> 3-Phospho-D-glyceroyl phosphate. D-Glyceraldehyde 3-phosphate + Orthophosphate + NAD+ <=> 3-Phospho-D-glyceroyl phosphate + NADH + H+ (R01061, EC 1.2.1.12). Catalysed by glyceraldehyde 3-phosphate dehydrogenase (phosphorylating): MHY_27460.
(7) 3-Phospho-D-glyceroyl phosphate <=> 3-Phospho-D-glycerate. ATP + 3-Phospho-D-glycerate <=> ADP + 3-Phospho-D-glyceroyl phosphate (R01512, EC 2.7.2.3). Catalysed by phosphoglycerate kinase: MHY_27470.
(8) 3-Phospho-D-glycerate <=> 2-Phospho-D-glycerate. 2-Phospho-D-glycerate <=> 3-Phospho-D-glycerate (R01518, EC 5.4.2.12). Catalysed by 2,3-bisphosphoglycerate-independent phosphoglycerate mutase: MHY_27500.
(9) 2-Phospho-D-glycerate <=> Phosphoenolpyruvate. Reaction R00658. No gene is listed for this step.
(10) Phosphoenolpyruvate => Pyruvate. ATP + Pyruvate <=> ADP + Phosphoenolpyruvate (R00200, EC 2.7.1.40). Catalysed by pyruvate kinase: MHY_27530.

[Gluconeogenesis, oxaloacetate => fructose-6P (module M00003, partly present)]
(1) Oxaloacetate => Phosphoenolpyruvate. ATP + Oxaloacetate <=> ADP + Phosphoenolpyruvate + CO2 (R00341, EC 4.1.1.49). Catalysed by phosphoenolpyruvate carboxykinase (ATP): MHY_10560.
(2) Phosphoenolpyruvate <=> 2-Phospho-D-glycerate. Reaction R00658. No gene is listed for this step.
(3) 2-Phospho-D-glycerate <=> 3-Phospho-D-glycerate. Reaction R01518 (MHY_27500), as in step 8 of module M00001.
(4) 3-Phospho-D-glycerate <=> 3-Phospho-D-glyceroyl phosphate. Reaction R01512 (MHY_27470), as in step 7 of module M00001.
(5) 3-Phospho-D-glyceroyl phosphate <=> D-Glyceraldehyde 3-phosphate. Reaction R01061 (MHY_27460), as in step 6 of module M00001.
(6) D-Glyceraldehyde 3-phosphate <=> Glycerone phosphate. Reaction R01015 (MHY_19120, MHY_27490), as in step 5 of module M00001.
(7) Glycerone phosphate + D-Glyceraldehyde 3-phosphate <=> D-Fructose 1,6-bisphosphate. Reaction R01068 (MHY_06330, MHY_17090), as in step 4 of module M00001.
(8) D-Fructose 1,6-bisphosphate => D-Fructose 6-phosphate. D-Fructose 1,6-bisphosphate + H2O <=> D-Fructose 6-phosphate + Orthophosphate (R00762, EC 3.1.3.11). Catalysed by fructose-1,6-bisphosphatase III: MHY_22240.

[Further reactions]
- Pyruvate <=> Acetyl-CoA. 2 Reduced ferredoxin + Acetyl-CoA + CO2 + 2 H+ <=> 2 Oxidized ferredoxin + Pyruvate + CoA (R01196, EC 1.2.7.11). Catalysed by 2-oxoglutarate/2-oxoacid ferredoxin oxidoreductase subunit alpha: MHY_05380; 2-oxoglutarate/2-oxoacid ferredoxin oxidoreductase subunit beta: MHY_05390.
- Enzyme N6-(dihydrolipoyl)lysine <=> Enzyme N6-(lipoyl)lysine. Enzyme N6-(dihydrolipoyl)lysine + NAD+ <=> Enzyme N6-(lipoyl)lysine + NADH + H+ (R07618, EC 1.8.1.4). Catalysed by dihydrolipoyl dehydrogenase: MHY_28860.
- alpha-D-Glucose <=> beta-D-Glucose (R01602, EC 5.1.3.3). Catalysed by aldose 1-epimerase: MHY_28180.
- beta-D-Glucose => beta-D-Glucose 6-phosphate. ATP + beta-D-Glucose <=> ADP + beta-D-Glucose 6-phosphate (R01600, EC 2.7.1.1). Catalysed by hexokinase: MHY_04720.
- alpha-D-Glucose 6-phosphate <=> beta-D-Glucose 6-phosphate (R02739, EC 5.3.1.9). Catalysed by glucose-6-phosphate isomerase: MHY_01310.
- alpha-D-Glucose 6-phosphate <=> beta-D-Fructose 6-phosphate (R02740, EC 5.3.1.9). Catalysed by glucose-6-phosphate isomerase: MHY_01310.
- D-Fructose 6-phosphate <=> D-Fructose 1,6-bisphosphate. Diphosphate + D-Fructose 6-phosphate <=> Orthophosphate + D-Fructose 1,6-bisphosphate (R00764, EC 2.7.1.90). Catalysed by ATP-dependent phosphofructokinase / diphosphate-dependent phosphofructokinase: MHY_24560.
- (S)-Lactate <=> Pyruvate. (S)-Lactate + NAD+ <=> Pyruvate + NADH + H+ (R00703, EC 1.1.1.27). Catalysed by L-lactate dehydrogenase: MHY_00870, MHY_21420.
- D-Glucose => alpha-D-Glucose 6-phosphate. Protein N(pi)-phospho-L-histidine + D-Glucose <=> Protein histidine + alpha-D-Glucose 6-phosphate (R02738, EC 2.7.1.199). Catalysed by sugar PTS system EIIA component: MHY_23680.
- Salicin => Salicin 6-phosphate. Protein N(pi)-phospho-L-histidine + Salicin <=> Protein histidine + Salicin 6-phosphate (R04394, EC 2.7.1.-). Catalysed by sugar PTS system EIIA component: MHY_23680.
- Arbutin => Arbutin 6-phosphate. Protein N(pi)-phospho-L-histidine + Arbutin <=> Protein histidine + Arbutin 6-phosphate (R05132, EC 2.7.1.-). Catalysed by sugar PTS system EIIA component: MHY_23680.

[Compounds on the reference map, across all species]
Pyruvate; Acetyl-CoA; D-Glucose; Acetate; Oxaloacetate; Thiamin diphosphate; Phosphoenolpyruvate; Acetaldehyde; D-Fructose 6-phosphate; D-Glucose 1-phosphate; Glycerone phosphate; D-Glyceraldehyde 3-phosphate; (S)-Lactate; 3-Phospho-D-glycerate; beta-D-Glucose; 3-Phospho-D-glyceroyl phosphate; alpha-D-Glucose; D-Fructose 1,6-bisphosphate; Ethanol; 2-Phospho-D-glycerate; alpha-D-Glucose 6-phosphate; 2,3-Bisphospho-D-glycerate; beta-D-Glucose 6-phosphate; Salicin; 2-(alpha-Hydroxyethyl)thiamine diphosphate; Arbutin; Arbutin 6-phosphate; Salicin 6-phosphate; Enzyme N6-(lipoyl)lysine; Enzyme N6-(dihydrolipoyl)lysine; [Dihydrolipoyllysine-residue acetyltransferase] S-acetyldihydrolipoyllysine

[Related pathways]
- Citrate cycle (TCA cycle); Pentose phosphate pathway; Starch and sucrose metabolism; Pyruvate metabolism; Propanoate metabolism; Carbon fixation by Calvin cycle
